KBase model GCF_000828895.1: Reactions with no subsystem (part 2 of 2)
Organism: Serpentinimonas raichei
203 reactions and 166 genes.

reaction | equation | compartment | EC | gene rule | PMID
rxn05404_c0: 13-methyl-tetra-decanoyl-ACP:malonyl-[acyl-carrier-protein] C-acyltransferase (decarboxylating) | Malonyl-acyl-carrierprotein- + 13-methyl-tetra-decanoyl-ACP => CO2 + ACP + 15-methyl-3-oxo-hexa-decanoyl-ACP | cytosol | 2.3.1.0 | SRAA_RS08600 and SRAA_RS08620 | -
rxn05405_c0: 15-methyl-3-oxo-hexa-decanoyl-ACP:NADP+ oxidoreductase | NADPH + H+ + 15-methyl-3-oxo-hexa-decanoyl-ACP <=> NADP + 15-methyl-3-hydroxy-hexa-decanoyl-ACP | cytosol | 1.1.1.0 | SRAA_RS12020 and SRAA_RS08945 and SRAA_RS08610 and SRAA_RS08010 and SRAA_RS03495 | -
rxn05406_c0: 15-methyl-3-hydroxy-hexa-decanoyl-ACP hydro-lyase | 15-methyl-3-hydroxy-hexa-decanoyl-ACP => H2O + 15-methyl-trans-hexa-dec-2-enoyl-ACP | cytosol | 4.2.1.0 | - | -
rxn05444_c0: 15-methyl-trans-hexa-dec-2-enoyl-ACP:NAD+ oxidoreductase (A-specific) | NADH + H+ + 15-methyl-trans-hexa-dec-2-enoyl-ACP => NAD + 15-methyl-hexa-decanoyl-ACP | cytosol | 1.3.1.0 | SRAA_RS03260 and SRAA_RS11080 | -
rxn05410_c0: 4-methyl-3-oxo-pentanoyl-ACP:NADP+ oxidoreductase | NADPH + H+ + 4-methyl-3-oxo-pentanoyl-ACP <=> NADP + 4-methyl-3-hydroxy-pentanoyl-ACP | cytosol | 1.1.1.0 | SRAA_RS12020 and SRAA_RS08945 and SRAA_RS08610 and SRAA_RS08010 and SRAA_RS03495 | -
rxn05360_c0: 4-methyl-3-oxo-hexanoyl-ACP:NADP+ oxidoreductase | NADPH + H+ + 4-methyl-3-oxo-hexanoyl-ACP <=> NADP + 4-methyl-3-hydroxy-hexanoyl-ACP | cytosol | 1.1.1.0 | SRAA_RS12020 and SRAA_RS08945 and SRAA_RS08610 and SRAA_RS08010 and SRAA_RS03495 | -
rxn05361_c0: 4-methyl-3-hydroxy-hexanoyl-ACP hydro-lyase | 4-methyl-3-hydroxy-hexanoyl-ACP => H2O + 4-methyl-trans-hex-2-enoyl-ACP | cytosol | 4.2.1.0 | - | -
rxn05433_c0: 4-methyl-trans-hex-2-enoyl-ACP:NAD+ oxidoreductase (A-specific) | NADH + H+ + 4-methyl-trans-hex-2-enoyl-ACP => NAD + 4-methyl-hexanoyl-ACP | cytosol | 1.3.1.0 | SRAA_RS03260 and SRAA_RS11080 | -
rxn05363_c0: 4-methyl-hexanoyl-ACP:malonyl-[acyl-carrier-protein] C-acyltransferase (decarboxylating) | Malonyl-acyl-carrierprotein- + 4-methyl-hexanoyl-ACP => CO2 + ACP + 6-methyl-3-oxo-octanoyl-ACP | cytosol | 2.3.1.0 | SRAA_RS08600 and SRAA_RS08620 | -
rxn05364_c0: 6-methyl-3-oxo-octanoyl-ACP:NADP+ oxidoreductase | NADPH + H+ + 6-methyl-3-oxo-octanoyl-ACP <=> NADP + 6-methyl-3-hydroxy-octanoyl-ACP | cytosol | 1.1.1.0 | SRAA_RS12020 and SRAA_RS08945 and SRAA_RS08610 and SRAA_RS08010 and SRAA_RS03495 | -
rxn05365_c0: 6-methyl-3-hydroxy-octanoyl-ACP hydro-lyase | 6-methyl-3-hydroxy-octanoyl-ACP => H2O + 6-methyl-trans-oct-2-enoyl-ACP | cytosol | 4.2.1.0 | - | -
rxn05434_c0: 6-methyl-trans-oct-2-enoyl-ACP:NAD+ oxidoreductase (A-specific) | NADH + H+ + 6-methyl-trans-oct-2-enoyl-ACP => NAD + 6-methyl-octanoyl-ACP | cytosol | 1.3.1.0 | SRAA_RS03260 and SRAA_RS11080 | -
rxn05367_c0: 6-methyl-octanoyl-ACP:malonyl-[acyl-carrier-protein] C-acyltransferase (decarboxylating) | Malonyl-acyl-carrierprotein- + 6-methyl-octanoyl-ACP => CO2 + ACP + 8-methyl-3-oxo-decanoyl-ACP | cytosol | 2.3.1.0 | SRAA_RS08600 and SRAA_RS08620 | -
rxn05368_c0: 8-methyl-3-oxo-decanoyl-ACP:NADP+ oxidoreductase | NADPH + H+ + 8-methyl-3-oxo-decanoyl-ACP <=> NADP + 8-methyl-3-hydroxy-decanoyl-ACP | cytosol | 1.1.1.0 | SRAA_RS12020 and SRAA_RS08945 and SRAA_RS08610 and SRAA_RS08010 and SRAA_RS03495 | -
rxn05369_c0: 8-methyl-3-hydroxy-decanoyl-ACP hydro-lyase | 8-methyl-3-hydroxy-decanoyl-ACP => H2O + 8-methyl-trans-dec-2-enoyl-ACP | cytosol | 4.2.1.0 | - | -
rxn05435_c0: 8-methyl-trans-dec-2-enoyl-ACP:NAD+ oxidoreductase (A-specific) | NADH + H+ + 8-methyl-trans-dec-2-enoyl-ACP => NAD + 8-methyl-decanoyl-ACP | cytosol | 1.3.1.0 | SRAA_RS03260 and SRAA_RS11080 | -
rxn05371_c0: 8-methyl-decanoyl-ACP:malonyl-[acyl-carrier-protein] C-acyltransferase (decarboxylating) | Malonyl-acyl-carrierprotein- + 8-methyl-decanoyl-ACP => CO2 + ACP + 10-methyl-3-oxo-dodecanoyl-ACP | cytosol | 2.3.1.0 | SRAA_RS08600 and SRAA_RS08620 | -
rxn05372_c0: 10-methyl-3-oxo-dodecanoyl-ACP:NADP+ oxidoreductase | NADPH + H+ + 10-methyl-3-oxo-dodecanoyl-ACP <=> NADP + 10-methyl-3-hydroxy-dodecanoyl-ACP | cytosol | 1.1.1.0 | SRAA_RS12020 and SRAA_RS08945 and SRAA_RS08610 and SRAA_RS08010 and SRAA_RS03495 | -
rxn05373_c0: 10-methyl-3-hydroxy-dodecanoyl-ACP hydro-lyase | 10-methyl-3-hydroxy-dodecanoyl-ACP => H2O + 10-methyl-trans-dodec-2-enoyl-ACP | cytosol | 4.2.1.0 | - | -
rxn05436_c0: 10-methyl-trans-dodec-2-enoyl-ACP:NAD+ oxidoreductase (A-specific) | NADH + H+ + 10-methyl-trans-dodec-2-enoyl-ACP => NAD + 10-methyl-dodecanoyl-ACP | cytosol | 1.3.1.0 | SRAA_RS03260 and SRAA_RS11080 | -
rxn05375_c0: 10-methyl-dodecanoyl-ACP:malonyl-[acyl-carrier-protein] C-acyltransferase (decarboxylating) | Malonyl-acyl-carrierprotein- + 10-methyl-dodecanoyl-ACP => CO2 + ACP + 12-methyl-3-oxo-tetra-decanoyl-ACP | cytosol | 2.3.1.0 | SRAA_RS08600 and SRAA_RS08620 | -
rxn05376_c0: 12-methyl-3-oxo-tetra-decanoyl-ACP:NADP+ oxidoreductase | NADPH + H+ + 12-methyl-3-oxo-tetra-decanoyl-ACP <=> NADP + 12-methyl-3-hydroxy-tetra-decanoyl-ACP | cytosol | 1.1.1.0 | SRAA_RS12020 and SRAA_RS08945 and SRAA_RS08610 and SRAA_RS08010 and SRAA_RS03495 | -
rxn05377_c0: 12-methyl-3-hydroxy-tetra-decanoyl-ACP hydro-lyase | 12-methyl-3-hydroxy-tetra-decanoyl-ACP => H2O + 12-methyl-trans-tetra-dec-2-enoyl-ACP | cytosol | 4.2.1.0 | - | -
rxn05437_c0: 12-methyl-trans-tetra-dec-2-enoyl-ACP:NAD+ oxidoreductase (A-specific) | NADH + H+ + 12-methyl-trans-tetra-dec-2-enoyl-ACP => NAD + 12-methyl-tetra-decanoyl-ACP | cytosol | 1.3.1.0 | SRAA_RS03260 and SRAA_RS11080 | -
rxn05379_c0: 12-methyl-tetra-decanoyl-ACP:malonyl-[acyl-carrier-protein] C-acyltransferase (decarboxylating) | Malonyl-acyl-carrierprotein- + 12-methyl-tetra-decanoyl-ACP => CO2 + ACP + 14-methyl-3-oxo-hexa-decanoyl-ACP | cytosol | 2.3.1.0 | SRAA_RS08600 and SRAA_RS08620 | -
rxn05380_c0: 14-methyl-3-oxo-hexa-decanoyl-ACP:NADP+ oxidoreductase | NADPH + H+ + 14-methyl-3-oxo-hexa-decanoyl-ACP <=> NADP + 14-methyl-3-hydroxy-hexa-decanoyl-ACP | cytosol | 1.1.1.0 | SRAA_RS12020 and SRAA_RS08945 and SRAA_RS08610 and SRAA_RS08010 and SRAA_RS03495 | -
rxn05381_c0: 14-methyl-3-hydroxy-hexa-decanoyl-ACP hydro-lyase | 14-methyl-3-hydroxy-hexa-decanoyl-ACP => H2O + 14-methyl-trans-hexa-dec-2-enoyl-ACP | cytosol | 4.2.1.0 | - | -
rxn05438_c0: 14-methyl-trans-hexa-dec-2-enoyl-ACP:NAD+ oxidoreductase (A-specific) | NADH + H+ + 14-methyl-trans-hexa-dec-2-enoyl-ACP => NAD + 14-methyl-hexa-decanoyl-ACP | cytosol | 1.3.1.0 | SRAA_RS03260 and SRAA_RS11080 | -
rxn00973_c0: citrate hydroxymutase | Citrate <=> Isocitrate | cytosol | 4.2.1.3 | SRAA_RS08415 | -
rxn13783_c0: DNA replication | => DNA replication | cytosol | - | SRAA_RS11395 and SRAA_RS01790 and SRAA_RS00005 and SRAA_RS06465 and SRAA_RS03080 and SRAA_RS00010 and SRAA_RS07705 and SRAA_RS07140 and SRAA_RS04775 and SRAA_RS05845 and SRAA_RS04810 and SRAA_RS08665 and SRAA_RS05310 and SRAA_RS00015 and SRAA_RS11535 and SRAA_RS06695 and SRAA_RS00895 | -
rxn12008_c0: rxn12008 | Isopentenyldiphosphate + all-trans-Heptaprenyl diphosphate => PPi + H+ + Farnesylfarnesylgeraniol | cytosol | 2.5.1.- | SRAA_RS09870 | -
rxn12637_c0: aminopeptidase | H2O + gly-asp-L <=> Glycine + L-Aspartate | cytosol | 3.4.13.18 | SRAA_RS04820 or SRAA_RS02040 or SRAA_RS05830 | -
rxn12846_c0: Gly-Phe aminopeptidase | H2O + Gly-Phe <=> Glycine + L-Phenylalanine | cytosol | 3.4.11.2 | SRAA_RS04820 or SRAA_RS02040 or SRAA_RS05830 | -
rxn12641_c0: aminopeptidase | H2O + L-alanylglycine <=> Glycine + L-Alanine | cytosol | 3.4.13.18 | SRAA_RS04820 or SRAA_RS02040 or SRAA_RS05830 | -
rxn12847_c0: Gly-Try aminopeptidase | H2O + Gly-Tyr <=> Glycine + L-Tyrosine | cytosol | 3.4.11.2 | SRAA_RS04820 or SRAA_RS02040 or SRAA_RS05830 | -
rxn12646_c0: aminopeptidase | H2O + Gly-Gln <=> Glycine + L-Glutamine | cytosol | 3.4.13.18 | SRAA_RS04820 or SRAA_RS02040 or SRAA_RS05830 | -
rxn12844_c0: Gly-Cys aminopeptidase | H2O + Gly-Cys <=> Glycine + L-Cysteine | cytosol | 3.4.11.2 | SRAA_RS04820 or SRAA_RS02040 or SRAA_RS05830 | -
rxn12634_c0: methionyl aminopeptidase | H2O + gly-glu-L <=> L-Glutamate + Glycine | cytosol | - | SRAA_RS04820 or SRAA_RS02040 or SRAA_RS05830 | -
rxn01210_c0: 10-Formyltetrahydrofolate:L-glutamate ligase (ADP-forming) | ATP + L-Glutamate + 10-Formyltetrahydrofolate => ADP + Phosphate + H+ + 10-Formyl-THF-L-glutamate | cytosol | 6.3.2.12, 6.3.2.17 | SRAA_RS07415 | -
rxn12640_c0: methionyl aminopeptidase | H2O + ala-L-glu-L <=> L-Glutamate + L-Alanine | cytosol | - | SRAA_RS04820 or SRAA_RS02040 or SRAA_RS05830 | -
rxn02339_c0: 4-Hydroxy-L-glutamate:2-oxoglutarate aminotransferase | 2-Oxoglutarate + 4-Hydroxy-L-glutamate <=> L-Glutamate + 4-Hydroxy-2-oxoglutarate | cytosol | 2.6.1.23 | SRAA_RS03800 and SRAA_RS02015 | -
rxn12644_c0: methionyl aminopeptidase | H2O + ala-L-Thr-L <=> L-Alanine + L-Threonine | cytosol | - | SRAA_RS04820 or SRAA_RS02040 or SRAA_RS05830 | -
rxn12639_c0: aminopeptidase | H2O + Ala-Gln <=> L-Alanine + L-Glutamine | cytosol | 3.4.13.18 | SRAA_RS04820 or SRAA_RS02040 or SRAA_RS05830 | -
rxn12633_c0: aminopeptidase | H2O + ala-L-asp-L <=> L-Alanine + L-Aspartate | cytosol | 3.4.13.18 | SRAA_RS04820 or SRAA_RS02040 or SRAA_RS05830 | -
rxn12642_c0: aminopeptidase | H2O + Ala-His <=> L-Alanine + L-Histidine | cytosol | 3.4.13.18 | SRAA_RS04820 or SRAA_RS02040 or SRAA_RS05830 | -
rxn12636_c0: methionyl aminopeptidase | H2O + H+ + met-L-ala-L <=> L-Alanine + L-Methionine | cytosol | - | SRAA_RS04820 or SRAA_RS02040 or SRAA_RS05830 | -
rxn12635_c0: aminopeptidase | H2O + Gly-Met <=> Glycine + L-Methionine | cytosol | 3.4.13.18 | SRAA_RS04820 or SRAA_RS02040 or SRAA_RS05830 | -
rxn12845_c0: Gly-Leu aminopeptidase | H2O + Gly-Leu <=> Glycine + L-Leucine | cytosol | 3.4.11.2 | SRAA_RS04820 or SRAA_RS02040 or SRAA_RS05830 | -
rxn12645_c0: methionyl aminopeptidase | H2O + gly-asn-L <=> Glycine + L-Asparagine | cytosol | - | SRAA_RS04820 or SRAA_RS02040 or SRAA_RS05830 | -
rxn11944_c0: Methyltransferase | S-Adenosyl-homocysteine + H+ + 5-Methyltetrahydropteroyltri-L-glutamate <=> S-Adenosyl-L-methionine + Tetrahydropteroyltri-L-glutamate | cytosol | 2.1.1.- | SRAA_RS05390 | -
rxn13085_c0: Spermidine synthase | S-Adenosyl-L-methionine + Putrescine => CO2 + 5-Methylthioadenosine + Spermidine | cytosol | - | - | -
rxn00125_c0: S-Adenosyl-L-methionine hydrolase | H+ + 5-Methylthioadenosine + L-Homoserine => H2O + S-Adenosyl-L-methionine | cytosol | 3.3.1.2 | - | -
rxn10060_c0: NAD kinase (dTTP) | NAD + TTP <=> NADP + H+ + dTDP | cytosol | 2.7.1.23 | SRAA_RS05555 | -
rxn12638_c0: methionyl aminopeptidase | H2O + gly-pro-L => Glycine + L-Proline | cytosol | - | SRAA_RS04820 or SRAA_RS02040 or SRAA_RS05830 | -
rxn02268_c0: (S)-2-methylbutanoyl-CoA:oxygen 2,3-oxidoreductase | O2 + 2 2-Methylbutyryl-CoA <=> 2 H2O + 2 Tiglyl-CoA | cytosol | 1.3.99.2 | SRAA_RS09095 | -
rxn05248_c0: FACOAL150(anteiso) | ATP + CoA + fa4 => PPi + AMP + fa4coa | cytosol | 6.2.1.3 | SRAA_RS09170 and SRAA_RS10255 and SRAA_RS11470 and SRAA_RS04055 and SRAA_RS09450 | -
rxn05229_c0: NCAIR synthetase and NCAIR mutase | ATP + H2CO3 + AIR => ADP + Phosphate + H+ + 5'-Phosphoribosyl-4-carboxy-5-aminoimidazole | cytosol | - | SRAA_RS11160 and SRAA_RS11165 | -
rxn05450_c0: 14-methyl-trans-pentadec-2-enoyl-ACP:NAD+ oxidoreductase (A-specific) | NADH + H+ + 14-methyl-trans-pentadec-2-enoyl-ACP => NAD + 14-methyl-pentadecanoyl-ACP | cytosol | 1.3.1.0 | SRAA_RS03260 and SRAA_RS11080 | -
rxn09997_c0: 4-amino-5-hydroxymethyl-2-methylpyrimidine synthetase | H2O + AIR <=> 0.5 O2 + Phosphate + H+ + Glycolaldehyde + Toxopyrimidine | cytosol | - | SRAA_RS05860 | -
rxn06673_c0: Acetyl-CoA:carbon-dioxide ligase (ADP-forming) | Acetyl-CoA + Carboxybiotin-carboxyl-carrier protein => Malonyl-CoA + Holo-[carboxylase] | cytosol | 6.4.1.2 | SRAA_RS08525 and SRAA_RS06270 | -
rxn05448_c0: 10-methyl-trans-undec-2-enoyl-ACP:NAD+ oxidoreductase (A-specific) | NADH + H+ + 10-methyl-trans-undec-2-enoyl-ACP => NAD + 10-methyl-undecanoyl-ACP | cytosol | 1.3.1.0 | SRAA_RS03260 and SRAA_RS11080 | -
rxn05425_c0: 10-methyl-undecanoyl-ACP:malonyl-[acyl-carrier-protein] C-acyltransferase (decarboxylating) | Malonyl-acyl-carrierprotein- + 10-methyl-undecanoyl-ACP => CO2 + ACP + 12-methyl-3-oxo-tridecanoyl-ACP | cytosol | 2.3.1.0 | SRAA_RS08600 and SRAA_RS08620 | -
rxn05426_c0: 12-methyl-3-oxo-tridecanoyl-ACP:NADP+ oxidoreductase | NADPH + H+ + 12-methyl-3-oxo-tridecanoyl-ACP <=> NADP + 12-methyl-3-hydroxy-tridecanoyl-ACP | cytosol | 1.1.1.0 | SRAA_RS12020 and SRAA_RS08945 and SRAA_RS08610 and SRAA_RS08010 and SRAA_RS03495 | -
rxn05446_c0: 6-methyl-trans-hept-2-enoyl-ACP:NAD+ oxidoreductase (A-specific) | NADH + H+ + 6-methyl-trans-hept-2-enoyl-ACP => NAD + 6-methyl-heptanoyl-ACP | cytosol | 1.3.1.0 | SRAA_RS03260 and SRAA_RS11080 | -
rxn05417_c0: 6-methyl-heptanoyl-ACP:malonyl-[acyl-carrier-protein] C-acyltransferase (decarboxylating) | Malonyl-acyl-carrierprotein- + 6-methyl-heptanoyl-ACP => CO2 + ACP + 8-methyl-3-oxo-nonanoyl-ACP | cytosol | 2.3.1.0 | SRAA_RS08600 and SRAA_RS08620 | -
rxn05418_c0: 8-methyl-3-oxo-nonanoyl-ACP:NADP+ oxidoreductase | NADPH + H+ + 8-methyl-3-oxo-nonanoyl-ACP <=> NADP + 8-methyl-3-hydroxy-nonanoyl-ACP | cytosol | 1.1.1.0 | SRAA_RS12020 and SRAA_RS08945 and SRAA_RS08610 and SRAA_RS08010 and SRAA_RS03495 | -
rxn09562_c0: guanylate kinase (GMP:dATP) | H+ + dATP + GMP <=> GDP + dADP | cytosol | - | SRAA_RS06350 | -
rxn13784_c0: RNA transcription | => RNA transcription | cytosol | - | SRAA_RS08750 and SRAA_RS00220 and SRAA_RS05315 and SRAA_RS00975 and SRAA_RS11950 and SRAA_RS05670 and SRAA_RS08555 and SRAA_RS00970 and SRAA_RS02770 and SRAA_RS05925 | -
rxn00058_c0: Ferrocytochrome-c:oxygen oxidoreductase | O2 + 4 H+ + 4 Cytochrome c2+ <=> 2 H2O + 4 Cytochrome c3+ | cytosol | 1.7.2.1, 1.9.3.1 | SRAA_RS04270 or SRAA_RS04265 or SRAA_RS04260 or SRAA_RS04255 | -
rxn05735_c0: aldehyde dehydrogenase (aminoacetaldehyde, NAD) | H2O + NAD + Aminoacetaldehyde => NADH + Glycine + 2 H+ | cytosol | - | SRAA_RS01175 and SRAA_RS08395 and SRAA_RS10980 | -
rxn12643_c0: aminopeptidase | H2O + Ala-Leu => L-Alanine + L-Leucine | cytosol | 3.4.13.18 | SRAA_RS04820 or SRAA_RS02040 or SRAA_RS05830 | -
rxn05251_c0: FACOAL170(anteiso) | ATP + CoA + fa12 => PPi + AMP + fa12coa | cytosol | 6.2.1.3 | SRAA_RS09170 and SRAA_RS10255 and SRAA_RS11470 and SRAA_RS04055 and SRAA_RS09450 | -
rxn13782_c0: Protein biosynthesis | => Protein biosynthesis | cytosol | - | SRAA_RS00165 and SRAA_RS10580 and SRAA_RS02255 and SRAA_RS00190 and SRAA_RS00855 and SRAA_RS00225 and SRAA_RS06265 and SRAA_RS10590 and SRAA_RS11955 and SRAA_RS07780 and SRAA_RS10605 and SRAA_RS00160 and SRAA_RS04330 and SRAA_RS09825 and SRAA_RS02320 and SRAA_RS04315 and SRAA_RS09845 and SRAA_RS00180 and SRAA_RS00215 and SRAA_RS08840 and SRAA_RS03120 and SRAA_RS07390 and SRAA_RS03190 and SRAA_RS06390 and SRAA_RS00980 and SRAA_RS00185 and SRAA_RS00205 and SRAA_RS06505 and SRAA_RS05795 and SRAA_RS04320 and SRAA_RS03545 and SRAA_RS00145 and SRAA_RS10620 and SRAA_RS10615 and SRAA_RS08100 and SRAA_RS10645 and SRAA_RS00210 and SRAA_RS09145 and SRAA_RS10640 and SRAA_RS10575 and SRAA_RS00150 and SRAA_RS10585 and SRAA_RS00985 and SRAA_RS10610 and SRAA_RS08830 and SRAA_RS04325 and SRAA_RS03130 and SRAA_RS06280 and SRAA_RS04305 and SRAA_RS08095 and SRAA_RS00155 and SRAA_RS10800 and SRAA_RS08630 and SRAA_RS03675 and SRAA_RS10600 and SRAA_RS05680 and SRAA_RS09850 and SRAA_RS00170 and SRAA_RS00990 and SRAA_RS09035 and SRAA_RS08035 and SRAA_RS09150 and SRAA_RS06190 and SRAA_RS08910 and SRAA_RS10595 and SRAA_RS08835 and SRAA_RS05665 and SRAA_RS10625 and SRAA_RS09030 and SRAA_RS08715 and SRAA_RS01155 and SRAA_RS00175 and SRAA_RS07610 and SRAA_RS11425 and SRAA_RS03135 | -
rxn02187_c0: 2-Acetolactate methylmutase | ALCTT <=> 2-Oxo-3-hydroxyisovalerate | cytosol | 5.4.99.3 | SRAA_RS07900 | -
rxn05460_c0: 3-Oxooctodecanoyl-ACP:malonyl-[acyl-carrier-protein] C-acyltransferase (decarboxylating) | hexadecanoyl-acp + Malonyl-acyl-carrierprotein- => CO2 + ACP + 3-Oxooctodecanoyl-ACP | cytosol | 2.3.1.0 | SRAA_RS08600 and SRAA_RS08620 | -
rxn05461_c0: 3-Hydroxyoctodecanoyl-ACP:NADP+ oxidoreductase | NADPH + H+ + 3-Oxooctodecanoyl-ACP <=> NADP + 3-Hydroxyoctodecanoyl-ACP | cytosol | 1.1.1.0 | SRAA_RS12020 and SRAA_RS08945 and SRAA_RS08610 and SRAA_RS08010 and SRAA_RS03495 | -
rxn04132_c0: rxn04132 | H2O + 5-Hydroxyisourate => CO2 + H+ + (R)-Allantoin | cytosol | - | - | -
rxn05247_c0: FACOAL140(ISO) | ATP + CoA + fa1 => PPi + AMP + fa1coa | cytosol | 6.2.1.3 | SRAA_RS09170 and SRAA_RS10255 and SRAA_RS11470 and SRAA_RS04055 and SRAA_RS09450 | -
rxn05445_c0: 4-methyl-trans-pent-2-enoyl-ACP:NAD+ oxidoreductase (A-specific) | NADH + H+ + 4-methyl-trans-pent-2-enoyl-ACP => NAD + 4-methyl-pentanoyl-ACP | cytosol | 1.3.1.0 | SRAA_RS03260 and SRAA_RS11080 | -
rxn05413_c0: 4-methyl-pentanoyl-ACP:malonyl-[acyl-carrier-protein] C-acyltransferase (decarboxylating) | Malonyl-acyl-carrierprotein- + 4-methyl-pentanoyl-ACP => CO2 + ACP + 6-methyl-3-oxo-heptanoyl-ACP | cytosol | 2.3.1.0 | SRAA_RS08600 and SRAA_RS08620 | -
rxn05414_c0: 6-methyl-3-oxo-heptanoyl-ACP:NADP+ oxidoreductase | NADPH + H+ + 6-methyl-3-oxo-heptanoyl-ACP <=> NADP + 6-methyl-3-hydroxy-heptanoyl-ACP | cytosol | 1.1.1.0 | SRAA_RS12020 and SRAA_RS08945 and SRAA_RS08610 and SRAA_RS08010 and SRAA_RS03495 | -
rxn05449_c0: 12-methyl-trans-tridec-2-enoyl-ACP:NAD+ oxidoreductase (A-specific) | NADH + H+ + 12-methyl-trans-tridec-2-enoyl-ACP => NAD + 12-methyl-tridecanoyl-ACP | cytosol | 1.3.1.0 | SRAA_RS03260 and SRAA_RS11080 | -
rxn05429_c0: 12-methyl-tridecanoyl-ACP:malonyl-[acyl-carrier-protein] C-acyltransferase (decarboxylating) | Malonyl-acyl-carrierprotein- + 12-methyl-tridecanoyl-ACP => CO2 + ACP + 14-methyl-3-oxo-pentadecanoyl-ACP | cytosol | 2.3.1.0 | SRAA_RS08600 and SRAA_RS08620 | -
rxn05430_c0: 14-methyl-3-oxo-pentadecanoyl-ACP:NADP+ oxidoreductase | NADPH + H+ + 14-methyl-3-oxo-pentadecanoyl-ACP <=> NADP + 14-methyl-3-hydroxy-pentadecanoyl-ACP | cytosol | 1.1.1.0 | SRAA_RS12020 and SRAA_RS08945 and SRAA_RS08610 and SRAA_RS08010 and SRAA_RS03495 | -
rxn00743_c0: Glycerone phosphate phosphohydrolase (alkaline optimum) | H2O + Glycerone-phosphate => Phosphate + Glycerone | cytosol | 3.1.3.1, 3.1.3.2 | SRAA_RS09320 and SRAA_RS08960 and SRAA_RS09315 | -
rxn10202_c0: glycerol-3-phosphate: acyl-coa acyltransferase (16:0) | H+ + Glycerol-3-phosphate + Palmitoyl-CoA => CoA + 1-hexadecanoyl-sn-glycerol 3-phosphate | cytosol | 2.3.1.15 | SRAA_RS07480 and SRAA_RS08625 | -
rxn10211_c0: palmitoyl-1-acylglycerol-3-phosphate O-acyltransferase | Palmitoyl-CoA + 1-hexadecanoyl-sn-glycerol 3-phosphate => CoA + 1,2-dihexadecanoyl-sn-glycerol 3-phosphate | cytosol | 2.3.1.51 | SRAA_RS08300 | -
rxn03236_c0: 4a-hydroxytetrahydrobiopterin hydro-lyase | 4a-Hydroxytetrahydrobiopterin <=> H2O + Dihydrobiopterin | cytosol | 4.2.1.96 | SRAA_RS11335 | -
rxn05252_c0: FACOAL170(ISO) | ATP + CoA + fa11 => PPi + AMP + fa11coa | cytosol | 6.2.1.3 | SRAA_RS09170 and SRAA_RS10255 and SRAA_RS11470 and SRAA_RS04055 and SRAA_RS09450 | -
rxn00558_c0: D-glucose-6-phosphate aldose-ketose-isomerase | D-glucose-6-phosphate <=> D-fructose-6-phosphate | cytosol | 5.3.1.9 | SRAA_RS04640 | -
rxn05249_c0: FACOAL150(ISO) | ATP + CoA + fa3 => PPi + AMP + fa3coa | cytosol | 6.2.1.3 | SRAA_RS09170 and SRAA_RS10255 and SRAA_RS11470 and SRAA_RS04055 and SRAA_RS09450 | -
rxn01241_c0: Dihydrolipoamide:NAD+ oxidoreductase | NAD + Dihydrolipoamide <=> NADH + H+ + Lipoamide | cytosol | 1.8.1.4 | SRAA_RS04910 or SRAA_RS05435 | -
rxn05447_c0: 8-methyl-trans-non-2-enoyl-ACP:NAD+ oxidoreductase (A-specific) | NADH + H+ + 8-methyl-trans-non-2-enoyl-ACP => NAD + 8-methyl-nonanoyl-ACP | cytosol | 1.3.1.0 | SRAA_RS03260 and SRAA_RS11080 | -
rxn05421_c0: 8-methyl-nonanoyl-ACP:malonyl-[acyl-carrier-protein] C-acyltransferase (decarboxylating) | Malonyl-acyl-carrierprotein- + 8-methyl-nonanoyl-ACP => CO2 + ACP + 10-methyl-3-oxo-undecanoyl-ACP | cytosol | 2.3.1.0 | SRAA_RS08600 and SRAA_RS08620 | -
rxn05422_c0: 10-methyl-3-oxo-undecanoyl-ACP:NADP+ oxidoreductase | NADPH + H+ + 10-methyl-3-oxo-undecanoyl-ACP <=> NADP + 10-methyl-3-hydroxy-undecanoyl-ACP | cytosol | 1.1.1.0 | SRAA_RS12020 and SRAA_RS08945 and SRAA_RS08610 and SRAA_RS08010 and SRAA_RS03495 | -
rxn04133_c0: rxn04133 | H2O + 5-Hydroxyisourate => CO2 + H+ + Allantoin | cytosol | - | - | -
rxn06526_c0: protein-dithiol:NADP+ oxidoreductase | NADP + Protein dithiol <=> NADPH + H+ + Protein disulfide | cytosol | 1.8.1.8 | SRAA_RS00945 | -
rxn00950_c0: Cystathionine L-homocysteine-lyase (deaminating) | H2O + Cystathionine => NH3 + Pyruvate + Homocysteine | cytosol | 4.4.1.8 | SRAA_RS03380 | -
rxn02185_c0: 2-Acetolactate pyruvate-lyase (carboxylating) | TPP + ALCTT <=> Pyruvate + 2-Hydroxyethyl-ThPP | cytosol | 2.2.1.6 | SRAA_RS07910 and SRAA_RS07905 | -
rxn03194_c0: (S)-2-Aceto-2-hydroxybutanoate pyruvate-lyase (carboxylating) | 2-Oxobutyrate + 2-Hydroxyethyl-ThPP <=> TPP + 2-Aceto-2-hydroxybutanoate | cytosol | 2.2.1.6 | SRAA_RS07910 and SRAA_RS07905 | -
rxn05464_c0: trans-Octodec-2-enoyl-ACP:NAD+ oxidoreductase (A-specific) | NADH + H+ + trans-Octodec-2-enoyl-ACP => NAD + Octodecanoyl-ACP | cytosol | 1.3.1.0 | SRAA_RS03260 and SRAA_RS11080 | -
rxn01923_c0: 2-Methylpropanoyl-CoA:oxygen 2,3-oxidoreductase | O2 + 2 Isobutyryl-CoA => 2 H2O + 2 Methacrylyl-CoA | cytosol | 1.3.99.2 | SRAA_RS09095 | -
rxn00137_c0: Adenosine 3',5'-bisphosphate 3'-phosphohydrolase | H2O + Adenosine 3-5-bisphosphate => Phosphate + AMP | cytosol | 3.1.3.7 | - | -
rxn12224_c0: 2-octaprenyl-6-methoxyphenol hydroxylase | O2 + 2-Octaprenyl-6-methoxyphenol => H2O + 2-Octaprenyl-6-methoxy-1,4-benzoquinone | cytosol | - | - | -
rxn04675_c0: menaquinone biosynthesis protein-related | 2-Oxoglutarate + H+ + Isochorismate => CO2 + Pyruvate + SHCHC | cytosol | 2.5.1.64, 4.1.1.71, 4.1.3.- | - | -
rxn07438_c0: peptide-methionine:thioredoxin-disulfide S-oxidoreductase | H2O + trdox + Peptide-L-methionine <=> trdrd + Peptide-L-methionine (R)-S-oxide | cytosol | 1.8.4.12 | SRAA_RS06105 | -
rxn09296_c0: hydrogen peroxide reductase (thioredoxin) | H2O2 + trdrd => 2 H2O + trdox | cytosol | 1.11.1.- | SRAA_RS06380 | -